EMBL GEMs Geodermatophilus soli DSM 45843: Amino acids and related molecules
Organism: Geodermatophilus soli DSM 45843
3 reactions and 2 genes.
The model file names no subsystems; reactions are grouped by the subsystem or pathway that their identifiers have in BiGG, VMH, KEGG or MetaCyc, so a group may be only a fragment of its pathway.

1. Dihydroxy acid dehydratase  2 3 dihydroxy 3 methylpentanoate (DHAD3)
   (R)-2,3-Dihydroxy-3-methylpentanoate → H2O + R 2 Oxo 3 methylpentanoate  (cytosol)

2. Isoleucine dehydrogenase (ILEDHr), EC 1.4.1.20, 1.4.1.9
   H2O + L-Isoleucine + Nicotinamide adenine dinucleotide ⇌ H+ + Nicotinamide adenine dinucleotide - reduced + Ammonium + R 2 Oxo 3 methylpentanoate  (cytosol)
   Genes: WP_091249355.1

3. Gamma glutamyltransferase (GGTAe2), EC 3.4.19, 3.4.19.13
   Reduced glutathione + H2O ⇌ Cys-Gly + L-Glutamate  (extracellular space)
   Genes: WP_091247426.1